Amino acid metabolism > biosynthesis > glutamate family > glutamate-derived amino acids > ornithine > N2-acetylornithine aminotransferase
Carpinus fangiana, MapMan bin assignment (PLAZA 5.0)

Identifier: 4.1.1.1.1.4
Parent bin: Amino acid metabolism > biosynthesis > glutamate family > glutamate-derived amino acids > ornithine

Genes assigned to this bin (3):
- Cfa019411
- Cfa025041
- Cfa001913
